MapMan bin: Secondary metabolism > phenolics > flavonoid biosynthesis > chalcones > chalcone synthase activity > regulatory substrate adaptor of SCF ubiquitin ligase (KFB-CHS)
Species: Utricularia gibba
Database: MapMan bin assignment (PLAZA 5.0)
Identifier: 9.2.2.2.1.2
Parent bin: Secondary metabolism > phenolics > flavonoid biosynthesis > chalcones > chalcone synthase activity

Genes assigned to this bin (1):
- unitig_8.g2924
